# map04900 - Drosophila erecta
KEGG pathway der04900
Organism: Drosophila erecta (Eukaryotes > Animals > Insects > Diptera)
The steps and any description are KEGG's general ones. This genome's genes are matched to them by orthology.

Genes
* 6543694: 3beta-hydroxy-Delta5-steroid dehydrogenase / steroid Delta-isomerase [K00070; EC 1.1.1.145, 5.3.3.1]
* 6549698: sepiapterin reductase [K00072; EC 1.1.1.153]
* Sptr (6549699): sepiapterin reductase [K00072; EC 1.1.1.153]
* Dhpr (6545052): dihydropteridine reductase [K00357; EC 1.5.1.34]
* ple (6544948): tyrosine 3-monooxygenase [K00501; EC 1.14.16.2]
* Pi3K92E (6553598): phosphatidylinositol 4,5-bisphosphate 3-kinase catalytic subunit delta isoform [K00922; EC 2.7.1.153]
* 6541482: lipase 1 [K01052; EC 3.1.1.13]
* 6542019: lipase 3 isoform X1 [K01052; EC 3.1.1.13]
* 6547777: lipase 3 isoform X1 [K01052; EC 3.1.1.13]
* 6549029: lipase 3 [K01052; EC 3.1.1.13]
* 6553587: lipase 3 isoform X1 [K01052; EC 3.1.1.13]
* 6553644: lipase 3 [K01052; EC 3.1.1.13]
* 6553679: lipase 1 [K01052; EC 3.1.1.13]
* Pu (6547701): GTP cyclohydrolase 1 isoform X4 [K01495; EC 3.5.4.16]
* 6549499: aromatic-L-amino-acid decarboxylase isoform X2 [K01593; EC 4.1.1.28, 4.1.1.105]
* purple (6549112): 6-pyruvoyl tetrahydrobiopterin synthase isoform X1 [K01737; EC 4.2.3.12, 4.1.2.50]
* Pi3K21B (6543312): phosphatidylinositol 3-kinase regulatory subunit gamma [K02649]
* 6554747: putative glycogen synthase kinase-3 homolog [K03083; EC 2.7.11.26]
* sgg (6555519): uncharacterized protein LOC6555519 isoform X1 [K03083; EC 2.7.11.26]
* 113564842: major heat shock 70 kDa protein Ba [K03283]
* Hsc70-1 (6545627): heat shock 70 kDa protein cognate 1 isoform X1 [K03283]
* Hsc70-4 (6553110): heat shock 70 kDa protein cognate 4 [K03283]
* 6553724: major heat shock 70 kDa protein Ba [K03283]
* Hsc70-2 (6553734): heat shock 70 kDa protein cognate 2 [K03283]
* 6553763: major heat shock 70 kDa protein Ba [K03283]
* 6553767: major heat shock 70 kDa protein Ba [K03283]
* 6554050: major heat shock 70 kDa protein Ba [K03283]
* Hsp70Aa (6554051): major heat shock 70 kDa protein Ba [K03283]
* Hsp68 (6554353): heat shock protein 68 [K03283]
* Hsp83 (6545412): heat shock protein 83 [K04079]
* Dop2R (6550396): dopamine D2-like receptor [K04145]
* 6555561: G-protein coupled receptor moody isoform X1 [K04145]
* TkR86C (6551967): tachykinin-like peptides receptor 86C [K04224]
* TkR99D (6554119): tachykinin-like peptides receptor 99D isoform X1 [K04224]
* Lgr1 (6552118): lutropin-choriogonadotropic hormone receptor [K04249]
* AkhR (6543015): gonadotropin-releasing hormone receptor isoform X1 [K04280]
* 6545029: gonadotropin-releasing hormone receptor [K04280]
* ETHR (6553417): growth hormone secretagogue receptor type 1 isoform X2 [K04284]
* cac (6551177): voltage-dependent calcium channel type A subunit alpha-1 isoform X1 [K04344]
* 26526344: guanine nucleotide-binding protein subunit gamma-1 [K04347]
* Dsor1 (6549818): dual specificity mitogen-activated protein kinase kinase dSOR1 isoform X1 [K04368; EC 2.7.12.2]
* rl (6543275): mitogen-activated protein kinase ERK-A isoform X1 [K04371; EC 2.7.11.24]
* crc (6548901): uncharacterized protein LOC6548901 isoform X2 [K04374]
* hop (6551607): tyrosine-protein kinase hopscotch [K04447; EC 2.7.10.2]
* Jra (6541513): LOW QUALITY PROTEIN: transcription factor AP-1 [K04448]
* Akt (6553218): RAC serine/threonine-protein kinase [K04456; EC 2.7.11.1]
* nej (6551725): histone acetyltransferase p300 isoform X2 [K04498; EC 2.3.1.48]
* Med (6554734): mothers against decapentaplegic homolog 4 isoform X1 [K04501]
* Galphao (6542262): G protein alpha o subunit isoform X1 [K04534]
* Gbeta13F (6550691): guanine nucleotide-binding protein subunit beta-1 [K04536]
* Gbeta5 (6550317): guanine nucleotide-binding protein subunit beta-5 [K04539]
* Ggamma30A (6542531): guanine nucleotide-binding protein subunit gamma-e [K04547]
* Dh44-R2 (6546587): diuretic hormone receptor isoform X1 [K04578]
* Dh44-R1 (6549335): diuretic hormone receptor [K04578]
* Galphai (6544798): G protein alpha i subunit [K04630]
* Galphas (6548006): G protein alpha s subunit isoform X1 [K04632]
* 6546729: G protein alpha q subunit [K04634]
* Galphaq (6546790): G protein alpha q subunit isoform X1 [K04634]
* Smr (6551120): uncharacterized protein LOC6551120 [K04650]
* sax (6541171): activin receptor type-1 isoform X1 [K04675; EC 2.7.11.30]
* Ca-alpha1D (6543266): voltage-dependent calcium channel type D subunit alpha-1 isoform X1 [K04851]
* Ca-alpha1T (6551337): voltage-dependent T-type calcium channel subunit alpha-1G [K04854]
* slo (6554692): calcium-activated potassium channel slowpoke isoform X14 [K04936]
* Trpgamma (6547500): transient receptor potential-gamma protein isoform X1 [K04967]
* trp (6554434): transient receptor potential protein [K04967]
* 6553414: insulin-like receptor [K05087; EC 2.7.10.1]
* 6546362: gamma-aminobutyric acid receptor alpha-like [K05175]
* 6550707: gamma-aminobutyric acid receptor subunit alpha-2 [K05175]
* Rdl (6545048): gamma-aminobutyric acid receptor subunit beta isoform X3 [K05181]
* Lcch3 (6550621): gamma-aminobutyric acid receptor subunit beta-like [K05181]
* GluRIB (6544980): glutamate receptor 1 [K05199]
* GluRIA (6545451): glutamate receptor 1 [K05199]
* Nmdar1 (6552207): glutamate [NMDA] receptor subunit 1 [K05208]
* Nmdar2 (6555638): glutamate receptor ionotropic, NMDA 2B isoform X1 [K05210]
* Ilp6 (6555537): probable insulin-like peptide 6 [K05459]
* Plc21C (6543319): 1-phosphatidylinositol 4,5-bisphosphate phosphodiesterase classes I and II isoform X1 [K05858; EC 3.1.4.11]
* norpA (6551005): 1-phosphatidylinositol 4,5-bisphosphate phosphodiesterase isoform X1 [K05858; EC 3.1.4.11]
* CrebB (6550116): cyclic AMP response element-binding protein B isoform X2 [K05870]
* HDAC1 (6543948): histone deacetylase Rpd3 [K06067; EC 3.5.1.98]
* Hsl (6547758): hormone-sensitive lipase [K07188; EC 3.1.1.79]
* SREBP (6545485): sterol regulatory element-binding protein 1 isoform X2 [K07197]
* Tor (6541133): serine/threonine-protein kinase Tor [K07203; EC 2.7.11.1]
* betaTub65B (6545437): probable tubulin beta chain CG32396 [K07375]
* betaTub56D (6547656): tubulin beta-1 chain [K07375]
* betaTub60D (6548296): tubulin beta-3 chain isoform X1 [K07375]
* betaTub85D (6552303): tubulin beta-2 chain [K07375]
* betaTub97EF (6554318): tubulin beta chain [K07375]
* rut (6550736): Ca(2+)/calmodulin-responsive adenylate cyclase isoform X1 [K08041; EC 4.6.1.1]
* Adcy2 (6545709): adenylate cyclase type 2 isoform X2 [K08042; EC 4.6.1.1]
* Ac3 (6548790): adenylate cyclase type 3 isoform X1 [K08043; EC 4.6.1.1]
* Adcy8 (6546178): adenylate cyclase type 8 isoform X2 [K08048; EC 4.6.1.1]
* Ac13E (6550781): adenylate cyclase type 9 [K08049; EC 4.6.1.1]
* kar (6553747): monocarboxylate transporter 10 isoform X2 [K08187]
* Hr38 (6548883): probable nuclear hormone receptor HR38 [K08558]
* CrebA (6544563): cyclic AMP response element-binding protein A [K09048]
* 6553275: GATA-binding factor A isoform X2 [K09183]
* scro (6544440): homeobox protein Nkx-2.1 isoform X1 [K09342]
* Lim3 (6549374): LIM/homeobox protein Lhx3 [K09374]
* 6550709: G1/S-specific cyclin-D2 [K10151]
* Stat92E (6553695): signal transducer and transcription activator isoform X4 [K11224]
* 6550324: estradiol 17-beta-dehydrogenase 8 [K13370; EC 1.1.1.62, 1.1.1.239]
* Duox (6542143): dual oxidase isoform X2 [K13411; EC 1.6.3.1, 1.11.1.-]
* put (6552862): activin receptor type-2B [K13596; EC 2.7.11.30]
* ninaD (6549191): protein croquemort [K13885]
* MED1 (6543926): mediator of RNA polymerase II transcription subunit 1 isoform X1 [K15144]
* MED14 (6545240): mediator of RNA polymerase II transcription subunit 14 [K15156]
* chico (6542588): insulin receptor substrate 1 [K16172]
* grn (6552927): GATA-binding factor C isoform X1 [K17894]
* Actbeta (6555888): inhibin beta chain isoform X1 [K22687]
* Smox (6550310): mothers against decapentaplegic homolog 3 [K23605]
